A KEGG organism pathway
Organism: Mycolicibacterium crocinum (Prokaryotes > Bacteria > Actinomycetota > Mycolicibacterium)
Derived from the reference map by orthology, which does not show that the pathway is active here.

Reaction sequence 1 (genes listed for only part of it)
1. Sulfur-carrier protein => Adenylyl-[sulfur-carrier protein]. Reaction R07459. No gene is listed for this step.
2. Adenylyl-[sulfur-carrier protein] => Thiocarboxy-[sulfur-carrier protein]. Reaction R07461. No gene is listed for this step.
3. New starting compound: Glycine => Iminoglycine. Glycine + Oxygen <=> Iminoglycine + Hydrogen peroxide (R07463, EC 1.4.3.19). Catalysed by glycine oxidase: thiO (MI149_03595).
4. 1-Deoxy-D-xylulose 5-phosphate + Iminoglycine + Thiocarboxy-[sulfur-carrier protein] => 2-[(2R,5Z)-2-Carboxy-4-methylthiazol-5(2H)-ylidene]ethyl phosphate. 1-Deoxy-D-xylulose 5-phosphate + Iminoglycine + Thiocarboxy-[sulfur-carrier protein] <=> 2-[(2R,5Z)-2-Carboxy-4-methylthiazol-5(2H)-ylidene]ethyl phosphate + Sulfur-carrier protein + 2 H2O (R10247, EC 2.8.1.10). Catalysed by thiazole synthase: MI149_03605.
5. 2-[(2R,5Z)-2-Carboxy-4-methylthiazol-5(2H)-ylidene]ethyl phosphate => 2-(2-Carboxy-4-methylthiazol-5-yl)ethyl phosphate. Reaction R09977. No gene is listed for this step.
6. New starting compound: Aminoimidazole ribotide => 4-Amino-2-methyl-5-(phosphooxymethyl)pyrimidine. Aminoimidazole ribotide + S-Adenosyl-L-methionine <=> 4-Amino-2-methyl-5-(phosphooxymethyl)pyrimidine + 5'-Deoxyadenosine + L-Methionine + Formate + CO (R03472, EC 4.1.99.17). Catalysed by phosphomethylpyrimidine synthase: thiC (MI149_03680).
7. 4-Amino-2-methyl-5-(phosphooxymethyl)pyrimidine => 4-Amino-5-hydroxymethyl-2-methylpyrimidine diphosphate. ATP + 4-Amino-2-methyl-5-(phosphooxymethyl)pyrimidine <=> ADP + 4-Amino-5-hydroxymethyl-2-methylpyrimidine diphosphate (R04509, EC 2.7.4.7). Catalysed by hydroxymethylpyrimidine/phosphomethylpyrimidine kinase: thiD (MI149_03675).
8. 4-Amino-5-hydroxymethyl-2-methylpyrimidine diphosphate + 2-(2-Carboxy-4-methylthiazol-5-yl)ethyl phosphate => Thiamin monophosphate. 4-Amino-5-hydroxymethyl-2-methylpyrimidine diphosphate + 2-(2-Carboxy-4-methylthiazol-5-yl)ethyl phosphate <=> Thiamin monophosphate + Diphosphate + CO2 (R10712, EC 2.5.1.3). Catalysed by thiamine-phosphate pyrophosphorylase: thiE (MI149_03590).
9. Thiamin monophosphate => Thiamin diphosphate. ATP + Thiamin monophosphate <=> ADP + Thiamin diphosphate (R00617, EC 2.7.4.16). Catalysed by thiamine-monophosphate kinase: MI149_11040.

Reaction sequence 2 (genes listed for only part of it)
1. 5-(2-Hydroxyethyl)-4-methylthiazole => 4-Methyl-5-(2-phosphooxyethyl)thiazole. Reaction R04448. No gene is listed for this step.
2. New starting compound: 4-Amino-5-hydroxymethyl-2-methylpyrimidine => 4-Amino-2-methyl-5-(phosphooxymethyl)pyrimidine. ATP + 4-Amino-5-hydroxymethyl-2-methylpyrimidine <=> ADP + 4-Amino-2-methyl-5-(phosphooxymethyl)pyrimidine (R03471, EC 2.7.1.49). Catalysed by hydroxymethylpyrimidine/phosphomethylpyrimidine kinase: thiD.
3. 4-Amino-2-methyl-5-(phosphooxymethyl)pyrimidine => 4-Amino-5-hydroxymethyl-2-methylpyrimidine diphosphate. Reaction R04509 (thiD), as in step 7 of reaction sequence 1.
4. 4-Amino-5-hydroxymethyl-2-methylpyrimidine diphosphate + 4-Methyl-5-(2-phosphooxyethyl)thiazole => Thiamin monophosphate. 4-Amino-5-hydroxymethyl-2-methylpyrimidine diphosphate + 4-Methyl-5-(2-phosphooxyethyl)thiazole <=> Diphosphate + Thiamin monophosphate (R03223, EC 2.5.1.3). Catalysed by thiamine-phosphate pyrophosphorylase: thiE.

Further reactions
* Thiamin monophosphate => Thiamine. Thiamin monophosphate + H2O <=> Thiamine + Orthophosphate (R02135, EC 3.1.3.100). Catalysed by ribosome biogenesis GTPase / thiamine phosphate phosphatase: rsgA (MI149_08630).
* Thiamin diphosphate => Thiamin monophosphate. Thiamin diphosphate + H2O <=> Thiamin monophosphate + Orthophosphate (R00615, EC 3.6.1.-). Catalysed by ribosome biogenesis GTPase / thiamine phosphate phosphatase: rsgA.
* Thiamin diphosphate => Thiamin triphosphate. Thiamin diphosphate + ADP <=> Thiamin triphosphate + AMP (R11319, EC 2.7.4.3). Catalysed by adenylate kinase: MI149_06060.
* D-Glyceraldehyde 3-phosphate + Pyruvate => 1-Deoxy-D-xylulose 5-phosphate. Pyruvate + D-Glyceraldehyde 3-phosphate <=> 1-Deoxy-D-xylulose 5-phosphate + CO2 (R05636, EC 2.2.1.7). Catalysed by 1-deoxy-D-xylulose-5-phosphate synthase: dxs (MI149_12530).
* [Enzyme]-cysteine + L-Cysteine => [Enzyme]-S-sulfanylcysteine. [Enzyme]-cysteine + L-Cysteine <=> [Enzyme]-S-sulfanylcysteine + L-Alanine (R07460, EC 2.8.1.7). Catalysed by cysteine desulfurase: MI149_09460.

Compounds on the reference map, across all species
NAD+; Pyridoxal phosphate; Pyruvate; Glycine; Thiamin diphosphate; L-Tyrosine; L-Cysteine; D-Glyceraldehyde 3-phosphate; Thiamine; Thiamin monophosphate; 4-Amino-5-hydroxymethyl-2-methylpyrimidine; Thiamine acetic acid; Thiamin triphosphate; Aminoimidazole ribotide; 5-(2-Hydroxyethyl)-4-methylthiazole; 4-Methyl-5-(2-phosphooxyethyl)thiazole; 4-Amino-2-methyl-5-(phosphooxymethyl)pyrimidine; 4-Amino-5-hydroxymethyl-2-methylpyrimidine diphosphate; Thiamine aldehyde; 1-Deoxy-D-xylulose 5-phosphate; Iminoglycine; Sulfur-carrier protein; [Enzyme]-cysteine; [Enzyme]-S-sulfanylcysteine; Adenylyl-[sulfur-carrier protein]; Thiocarboxy-[sulfur-carrier protein]; N-Formyl-4-amino-5-aminomethyl-2-methylpyrimidine; 2-[(2R,5Z)-2-Carboxy-4-methylthiazol-5(2H)-ylidene]ethyl phosphate; 2-(2-Carboxy-4-methylthiazol-5-yl)ethyl phosphate; 4-Amino-5-aminomethyl-2-methylpyrimidine; ADP-5-ethyl-4-methylthiazole-2-carboxylate

The pathway described above: Thiamine metabolism - Mycolicibacterium crocinum
KEGG pathway mcro00730
Class: Metabolism > Metabolism of cofactors and vitamins

Related pathways
* Glycolysis / Gluconeogenesis; Purine metabolism; Glycine, serine and threonine metabolism; Cysteine and methionine metabolism; Phenylalanine, tyrosine and tryptophan biosynthesis; Vitamin B6 metabolism
